One subsystem of EMBL GEMs Micromonospora purpureochromogenes DSM 43821, a genome-scale metabolic model of Micromonospora purpureochromogenes DSM 43821: 4 reactions and 6 genes.
The model file names no subsystems; reactions are grouped by the subsystem or pathway that their identifiers have in BiGG, VMH, KEGG or MetaCyc, so a group may be only a fragment of its pathway.

1. 2-oxoglutarate synthase (rev), EC 1.2.7.3
   2-Oxoglutarate + CoA + H+ + Oxidized ferredoxin => CO2 + Succinyl-CoA + Reduced ferredoxin  (cytosol)

2. Pyruvate carboxylase, EC 6.4.1.1
   ATP + Bicarbonate + Pyruvate => ADP + H+ + Oxaloacetate + Phosphate  (cytosol)
   Genes: WP_088960473.1 or WP_088963324.1 or (WP_088960473.1 and WP_088961765.1)

3. Pyruvate dehydrogenase (dihydrolipoamide dehydrogenase) reversible, EC 1.8.1.4
   NAD+ + Dihydrolipoamide => H+ + NADH + Lipoamide  (cytosol)
   Genes: WP_088961016.1 or (WP_088959446.1 and WP_088964003.1)

4. Oxoglutarate dehydrogenase (lipoamide), EC 1.2.4.2
   2-Oxoglutarate + H+ + Lipoamide <=> CO2 + S Succinyldihydrolipoamide  (cytosol)

Genes: WP_088960473.1, WP_088963324.1, WP_088961765.1, WP_088961016.1, WP_088959446.1, WP_088964003.1

Subsystem: TCA cycle